A KEGG organism pathway
Organism: Thermosulfuriphilus ammonigenes (Prokaryotes > Bacteria > Thermodesulfobacteriota > Thermosulfuriphilus)
Genes are placed on KEGG's reference pathway by orthology. The organism may not use every step.

## Reaction sequence 1 (genes listed for only part of it)
1) CO2 + D-Ribulose 1,5-bisphosphate => 3-Phospho-D-glycerate. Reaction R00024. No gene is listed for this step.
2) 3-Phospho-D-glycerate => 3-Phospho-D-glyceroyl phosphate. ATP + 3-Phospho-D-glycerate <=> ADP + 3-Phospho-D-glyceroyl phosphate (R01512, EC 2.7.2.3). Catalysed by phosphoglycerate kinase: G4V39_05410.
3) 3-Phospho-D-glyceroyl phosphate => D-Glyceraldehyde 3-phosphate. D-Glyceraldehyde 3-phosphate + Orthophosphate + NAD+ <=> 3-Phospho-D-glyceroyl phosphate + NADH + H+ (R01061, EC 1.2.1.12). Catalysed by glyceraldehyde 3-phosphate dehydrogenase (phosphorylating): G4V39_05415, gap (G4V39_05425).
4) D-Glyceraldehyde 3-phosphate <=> Glycerone phosphate (R01015, EC 5.3.1.1). Catalysed by triosephosphate isomerase (TIM): G4V39_05405.
5) D-Glyceraldehyde 3-phosphate + Glycerone phosphate => D-Fructose 1,6-bisphosphate. D-Fructose 1,6-bisphosphate <=> Glycerone phosphate + D-Glyceraldehyde 3-phosphate (R01068, EC 4.1.2.13). Catalysed by fructose-bisphosphate aldolase, class I: G4V39_04905.
6) D-Fructose 1,6-bisphosphate => D-Fructose 6-phosphate. Reaction R00762. No gene is listed for this step.
7) D-Fructose 6-phosphate + D-Glyceraldehyde 3-phosphate <=> D-Erythrose 4-phosphate + D-Xylulose 5-phosphate (R01067, EC 2.2.1.1). Catalysed by transketolase: G4V39_08230, G4V39_08735.
8) D-Erythrose 4-phosphate + Glycerone phosphate => Sedoheptulose 1,7-bisphosphate. Sedoheptulose 1,7-bisphosphate <=> Glycerone phosphate + D-Erythrose 4-phosphate (R01829, EC 4.1.2.13). Catalysed by fructose-bisphosphate aldolase, class I: G4V39_04905.
9) From the product of step 7: D-Erythrose 4-phosphate + D-Fructose 6-phosphate => Sedoheptulose 7-phosphate + D-Glyceraldehyde 3-phosphate. Sedoheptulose 7-phosphate + D-Glyceraldehyde 3-phosphate <=> D-Erythrose 4-phosphate + D-Fructose 6-phosphate (R08575, EC 2.2.1.2). Catalysed by transaldolase: fsa (G4V39_06710).
10) From the product of step 8: Sedoheptulose 1,7-bisphosphate => Sedoheptulose 7-phosphate. Reaction R01845. No gene is listed for this step.
11) Sedoheptulose 7-phosphate + D-Glyceraldehyde 3-phosphate <=> D-Ribose 5-phosphate + D-Xylulose 5-phosphate (R01641, EC 2.2.1.1). Catalysed by transketolase: G4V39_08230, G4V39_08735.
12) D-Ribose 5-phosphate <=> D-Ribulose 5-phosphate (R01056, EC 5.3.1.6). Catalysed by ribose 5-phosphate isomerase B: rpiB (G4V39_07910).
13) From the product of step 11: D-Xylulose 5-phosphate => D-Ribulose 5-phosphate. D-Ribulose 5-phosphate <=> D-Xylulose 5-phosphate (R01529, EC 5.1.3.1). Catalysed by ribulose-phosphate 3-epimerase: G4V39_04100.
14) D-Ribulose 5-phosphate => D-Ribulose 1,5-bisphosphate. Reaction R01523. No gene is listed for this step.

## Further reactions
  Oxaloacetate => (S)-Malate. (S)-Malate + NAD+ <=> Oxaloacetate + NADH + H+ (R00342, EC 1.1.1.37). Catalysed by malate dehydrogenase: mdh (G4V39_07805).
  Pyruvate => Phosphoenolpyruvate. ATP + Pyruvate + Orthophosphate <=> AMP + Phosphoenolpyruvate + Diphosphate (R00206, EC 2.7.9.1). Catalysed by pyruvate, orthophosphate dikinase: G4V39_05420.
  Oxaloacetate => Phosphoenolpyruvate. ATP + Oxaloacetate <=> ADP + Phosphoenolpyruvate + CO2 (R00341, EC 4.1.1.49). Catalysed by phosphoenolpyruvate carboxykinase (ATP): G4V39_06240.

This pathway is Carbon fixation in photosynthetic organisms - Thermosulfuriphilus ammonigenes.
KEGG pathway tav00710
Class: Metabolism > Energy metabolism
